A KEGG organism pathway
Organism: Nitrobacter sp. CN101
Genes are placed on KEGG's reference pathway by orthology. The organism may not use every step.
Only part of this genome's gene assignments is listed here.

[Reactions]
  LL-2,6-Diaminoheptanedioate <=> meso-2,6-Diaminoheptanedioate (R02735, EC 5.1.1.7). Catalysed by diaminopimelate epimerase: dapF (NvuCN101_10340).

The pathway described above: D-Amino acid metabolism - Nitrobacter sp. CN101
KEGG pathway nitr00470
Class: Metabolism > Metabolism of other amino acids
